MapMan bin: Cell wall organisation > hemicellulose > xyloglucan > modification and degradation > 1,6-alpha-xylosidase
Species: Oryza sativa ssp. indica
Database: MapMan bin assignment (PLAZA 5.0)
Identifier: 21.2.1.2.5
Parent bin: Cell wall organisation > hemicellulose > xyloglucan > modification and degradation

Genes assigned to this bin (1):
- OsR498G0100104900.01
